Tetrahydrofolylpolyglutamate biosynthesis in Candida albicans SC5314

Class: Cofactor biosynthesis. Proteins placed by automatic annotation (unreviewed entries).

Member: tetrahydrofolate synthase (EC 6.3.2.17). Genes: CAALFM_C204380CA (A0A1D8PH56)
  (6S)-5,6,7,8-tetrahydrofolyl-(gamma-L-Glu)(n) + L-glutamate + ATP = (6S)-5,6,7,8-tetrahydrofolyl-(gamma-L-Glu)(n+1) + ADP + phosphate + H(+) [RHEA:10580]
Member: dihydrofolate synthase (EC 6.3.2.12). Genes: CAALFM_C701280CA (A0A1D8PQV5)
  7,8-dihydropteroate + L-glutamate + ATP = 7,8-dihydrofolate + ADP + phosphate + H(+) [RHEA:23584]
